A KEGG organism pathway
Organism: Devosia polycyclovorans (Prokaryotes > Bacteria > Alphaproteobacteria > Devosia)
The steps and any description are KEGG's general ones. This genome's genes are matched to them by orthology.

Reactions
* D-Glucose 1-phosphate <=> D-Glucose 6-phosphate (R08639, EC 5.4.2.2). Catalysed by phosphoglucomutase: ACE4RL_08785.
* 1D-myo-Inositol 3-phosphate => myo-Inositol. 1D-myo-Inositol 3-phosphate + H2O <=> myo-Inositol + Orthophosphate (R01187, EC 3.1.3.25). Catalysed by myo-inositol-1(or 4)-monophosphatase: ACE4RL_05925, ACE4RL_15905, ACE4RL_16590.
* myo-Inositol => 2,4,6/3,5-Pentahydroxycyclohexanone. myo-Inositol + NAD+ <=> 2,4,6/3,5-Pentahydroxycyclohexanone + NADH + H+ (R01183, EC 1.1.1.18). Catalysed by myo-inositol 2-dehydrogenase / D-chiro-inositol 1-dehydrogenase: iolG (ACE4RL_00120).

This pathway is Streptomycin biosynthesis - Devosia polycyclovorans.
KEGG pathway dpv00521
Class: Metabolism > Biosynthesis of other secondary metabolites
